Organism: Auraticoccus monumenti. Proteins placed by automatic annotation (unreviewed entries).

Sub-pathway: heme O from protoheme
Step 1 of 1: heme o synthase (EC 2.5.1.141). Genes: ctaB (SAMN04489747_3596, A0A1G7DHW4)
  heme b + (2E,6E)-farnesyl diphosphate + H2O = Fe(II)-heme o + diphosphate [RHEA:28070]

Pathway: heme O biosynthesis (porphyrin-containing compound metabolism) in Auraticoccus monumenti.
